Regulon: GSMUA_Achr5G16630_001 targets
Species: Musa acuminata
Database: PlantRegMap
Method: promoter scan with the factor's binding motif, no further support

Genes with the motif in their promoter (389):
GSMUA_Achr7G13560_001, GSMUA_Achr3G08610_001, GSMUA_Achr4G15330_001, GSMUA_Achr9G20990_001, GSMUA_Achr3G13310_001, GSMUA_Achr10G27620_001, GSMUA_Achr9G09240_001, GSMUA_Achr4G00740_001, GSMUA_Achr9G03070_001, GSMUA_Achr11G26200_001, GSMUA_Achr1G13880_001, GSMUA_Achr5G12830_001, GSMUA_Achr11G13150_001, GSMUA_Achr9G12850_001, GSMUA_Achr11G24640_001, GSMUA_Achr2G03470_001, GSMUA_Achr1G27260_001, GSMUA_Achr2G05600_001, GSMUA_Achr4G29950_001, GSMUA_Achr5G26190_001, GSMUA_Achr9G04780_001, GSMUA_Achr11G14360_001, GSMUA_Achr3G24000_001, GSMUA_Achr8G29660_001, GSMUA_Achr7G04220_001,
GSMUA_Achr5G08500_001, GSMUA_Achr10G01780_001, GSMUA_Achr8G04050_001, GSMUA_Achr1G20990_001, GSMUA_Achr6G18800_001, GSMUA_Achr2G09900_001, GSMUA_Achr11G20930_001, GSMUA_Achr2G18690_001, GSMUA_Achr6G17140_001, GSMUA_Achr2G22330_001, GSMUA_Achr11G22060_001, GSMUA_Achr3G32240_001, GSMUA_Achr3G15540_001, GSMUA_Achr5G20010_001, GSMUA_Achr11G25090_001, GSMUA_Achr10G18630_001, GSMUA_Achr4G04210_001, GSMUA_Achr3G09340_001, GSMUA_Achr10G16140_001, GSMUA_Achr9G19520_001, GSMUA_Achr5G00250_001, GSMUA_Achr11G04770_001, GSMUA_Achr6G19050_001, GSMUA_Achr2G06760_001, GSMUA_Achr2G21040_001,
GSMUA_Achr7G09680_001, GSMUA_Achr1G20260_001, GSMUA_Achr2G09310_001, GSMUA_Achr6G06110_001, GSMUA_Achr5G20020_001, GSMUA_Achr3G00270_001, GSMUA_Achr3G07290_001, GSMUA_Achr8G03170_001, GSMUA_Achr1G23790_001, GSMUA_Achr9G05090_001, GSMUA_Achr1G00240_001, GSMUA_Achr3G14880_001, GSMUA_Achr3G31080_001, GSMUA_Achr10G13980_001, GSMUA_Achr8G11780_001, GSMUA_Achr1G27950_001, GSMUA_Achr9G19710_001, GSMUA_Achr11G19480_001, GSMUA_Achr7G12900_001, GSMUA_Achr9G03920_001, GSMUA_Achr3G01910_001, GSMUA_Achr1G14150_001, GSMUA_Achr5G07570_001, GSMUA_Achr3G23960_001, GSMUA_Achr4G29750_001,
GSMUA_Achr7G16580_001, GSMUA_Achr2G19000_001, GSMUA_Achr7G22310_001, GSMUA_Achr6G01550_001, GSMUA_Achr2G20800_001, GSMUA_AchrUn_randomG22380_001, GSMUA_Achr6G29040_001, GSMUA_Achr6G05150_001, GSMUA_Achr11G24240_001, GSMUA_AchrUn_randomG18230_001, GSMUA_Achr9G30400_001, GSMUA_Achr3G22110_001, GSMUA_Achr9G00420_001, GSMUA_Achr8G28190_001, GSMUA_Achr3G08740_001, GSMUA_AchrUn_randomG24330_001, GSMUA_Achr10G07190_001, GSMUA_Achr10G05830_001, GSMUA_Achr1G01890_001, GSMUA_Achr5G01050_001, GSMUA_Achr5G06460_001, GSMUA_Achr5G05810_001, GSMUA_Achr2G01240_001, GSMUA_Achr10G25570_001, GSMUA_Achr3G11160_001,
GSMUA_Achr1G04750_001, GSMUA_Achr2G04620_001, GSMUA_Achr3G02690_001, GSMUA_Achr7G14090_001, GSMUA_Achr8G04610_001, GSMUA_Achr3G29650_001, GSMUA_Achr3G08680_001, GSMUA_Achr8G08130_001, GSMUA_Achr6G15090_001, GSMUA_Achr1G03410_001, GSMUA_Achr8G07950_001, GSMUA_Achr8G25370_001, GSMUA_Achr4G05530_001, GSMUA_Achr11G18310_001, GSMUA_Achr9G12890_001, GSMUA_Achr10G13690_001, GSMUA_Achr2G06980_001, GSMUA_Achr8G29770_001, GSMUA_Achr3G30550_001, GSMUA_Achr8G25640_001, GSMUA_Achr8G03630_001, GSMUA_Achr1G21920_001, GSMUA_Achr9G11230_001, GSMUA_Achr11G21350_001, GSMUA_Achr6G36810_001,
GSMUA_Achr6G08650_001, GSMUA_Achr5G14420_001, GSMUA_Achr2G01720_001, GSMUA_Achr3G15490_001, GSMUA_Achr11G22020_001, GSMUA_Achr6G18060_001, GSMUA_Achr8G25400_001, GSMUA_Achr4G32190_001, GSMUA_Achr3G24470_001, GSMUA_Achr9G06750_001, GSMUA_Achr3G19440_001, GSMUA_Achr8G17220_001, GSMUA_Achr10G01490_001, GSMUA_Achr1G26520_001, GSMUA_Achr3G04010_001, GSMUA_Achr4G15460_001, GSMUA_Achr5G04790_001, GSMUA_Achr6G21410_001, GSMUA_Achr8G07250_001, GSMUA_Achr3G06170_001, GSMUA_Achr8G13310_001, GSMUA_Achr6G32650_001, GSMUA_Achr4G06090_001, GSMUA_Achr10G04570_001, GSMUA_Achr3G23280_001,
GSMUA_Achr5G05870_001, GSMUA_Achr6G01180_001, GSMUA_Achr5G21310_001, GSMUA_Achr1G10250_001, GSMUA_Achr4G00650_001, GSMUA_Achr7G03390_001, GSMUA_Achr8G14020_001, GSMUA_Achr8G14030_001, GSMUA_Achr2G15470_001, GSMUA_Achr10G30500_001, GSMUA_Achr6G07540_001, GSMUA_Achr9G10030_001, GSMUA_Achr1G15880_001, GSMUA_Achr1G24120_001, GSMUA_Achr4G26270_001, GSMUA_AchrUn_randomG20060_001, GSMUA_Achr9G13720_001, GSMUA_Achr6G35050_001, GSMUA_Achr1G17360_001, GSMUA_Achr10G25950_001, GSMUA_Achr3G15700_001, GSMUA_Achr4G31760_001, GSMUA_Achr8G02710_001, GSMUA_Achr11G26070_001, GSMUA_Achr9G16920_001,
GSMUA_Achr2G22230_001, GSMUA_Achr11G05070_001, GSMUA_Achr9G16340_001, GSMUA_Achr5G21050_001, GSMUA_Achr6G03000_001, GSMUA_Achr9G06820_001, GSMUA_Achr3G01920_001, GSMUA_Achr6G07320_001, GSMUA_Achr3G29820_001, GSMUA_Achr1G05090_001, GSMUA_Achr4G28900_001, GSMUA_Achr2G08900_001, GSMUA_Achr6G03060_001, GSMUA_AchrUn_randomG02650_001, GSMUA_Achr8G08850_001, GSMUA_Achr1G19180_001, GSMUA_Achr8G11230_001, GSMUA_Achr9G17180_001, GSMUA_Achr11G21180_001, GSMUA_Achr8G32140_001, GSMUA_AchrUn_randomG05090_001, GSMUA_Achr3G29640_001, GSMUA_AchrUn_randomG07530_001, GSMUA_Achr1G00850_001, GSMUA_Achr6G27550_001,
GSMUA_Achr2G04640_001, GSMUA_Achr2G15760_001, GSMUA_Achr5G25490_001, GSMUA_Achr9G05230_001, GSMUA_Achr1G25883_001, GSMUA_Achr3G28470_001, GSMUA_Achr2G05970_001, GSMUA_Achr6G11360_001, GSMUA_Achr1G07510_001, GSMUA_Achr8G27920_001, GSMUA_Achr6G11070_001, GSMUA_Achr2G15770_001, GSMUA_Achr8G05720_001, GSMUA_Achr4G23310_001, GSMUA_Achr7G26300_001, GSMUA_Achr9G27930_001, GSMUA_Achr9G27180_001, GSMUA_Achr11G22930_001, GSMUA_Achr11G08480_001, GSMUA_Achr11G16080_001, GSMUA_Achr1G06793_001, GSMUA_Achr7G04690_001, GSMUA_Achr2G04120_001, GSMUA_Achr3G20340_001, GSMUA_Achr11G07180_001,
GSMUA_Achr2G21420_001, GSMUA_Achr10G22530_001, GSMUA_Achr11G08920_001, GSMUA_AchrUn_randomG24640_001, GSMUA_AchrUn_randomG20230_001, GSMUA_Achr5G01140_001, GSMUA_Achr6G18720_001, GSMUA_Achr1G15550_001, GSMUA_Achr7G13630_001, GSMUA_Achr1G03560_001, GSMUA_Achr3G20430_001, GSMUA_Achr3G09620_001, GSMUA_Achr5G07050_001, GSMUA_Achr7G19400_001, GSMUA_Achr11G21860_001, GSMUA_Achr8G18110_001, GSMUA_Achr7G23690_001, GSMUA_Achr5G08250_001, GSMUA_Achr6G04150_001, GSMUA_Achr8G19930_001, GSMUA_Achr5G26440_001, GSMUA_Achr7G07330_001, GSMUA_Achr3G00280_001, GSMUA_Achr11G23780_001, GSMUA_Achr9G20980_001,
GSMUA_Achr8G21570_001, GSMUA_Achr3G04000_001, GSMUA_Achr2G04230_001, GSMUA_Achr5G20720_001, GSMUA_Achr7G24800_001, GSMUA_Achr2G11750_001, GSMUA_Achr11G01460_001, GSMUA_Achr10G16422_001, GSMUA_Achr3G21920_001, GSMUA_Achr10G23780_001, GSMUA_Achr10G29330_001, GSMUA_Achr5G27170_001, GSMUA_Achr10G29820_001, GSMUA_Achr11G12210_001, GSMUA_Achr3G13270_001, GSMUA_Achr10G20940_001, GSMUA_Achr9G28150_001, GSMUA_AchrUn_randomG17760_001, GSMUA_Achr7G12200_001, GSMUA_Achr1G18000_001, GSMUA_Achr2G10680_001, GSMUA_AchrUn_randomG11260_001, GSMUA_Achr8G09700_001, GSMUA_Achr5G09030_001, GSMUA_Achr6G02310_001,
GSMUA_Achr5G19380_001, GSMUA_Achr10G12890_001, GSMUA_Achr3G00620_001, GSMUA_Achr11G17380_001, GSMUA_Achr1G27800_001, GSMUA_Achr5G03530_001, GSMUA_Achr9G15100_001, GSMUA_Achr9G30100_001, GSMUA_Achr5G21080_001, GSMUA_Achr8G33040_001, GSMUA_Achr11G01440_001, GSMUA_Achr3G07670_001, GSMUA_Achr5G29530_001, GSMUA_Achr1G12780_001, GSMUA_Achr11G21220_001, GSMUA_Achr6G18070_001, GSMUA_Achr8G31880_001, GSMUA_Achr2G11070_001, GSMUA_Achr1G25885_001, GSMUA_AchrUn_randomG11430_001, GSMUA_Achr10G13420_001, GSMUA_Achr1G06010_001, GSMUA_AchrUn_randomG02460_001, GSMUA_Achr1G12770_001, GSMUA_Achr11G12960_001,
GSMUA_Achr5G10230_001, GSMUA_Achr10G29950_001, GSMUA_Achr2G17530_001, GSMUA_Achr11G23390_001, GSMUA_Achr11G12500_001, GSMUA_Achr1G14540_001, GSMUA_Achr7G16510_001, GSMUA_Achr10G04300_001, GSMUA_AchrUn_randomG20652_001, GSMUA_Achr7G13470_001, GSMUA_Achr10G25560_001, GSMUA_AchrUn_randomG13820_001, GSMUA_Achr7G04680_001, GSMUA_Achr2G00630_001, GSMUA_Achr1G00770_001, GSMUA_Achr6G32240_001, GSMUA_Achr8G18670_001, GSMUA_Achr11G06040_001, GSMUA_AchrUn_randomG17270_001, GSMUA_Achr1G11660_001, GSMUA_Achr11G11740_001, GSMUA_AchrUn_randomG11250_001, GSMUA_Achr6G03070_001, GSMUA_Achr11G11260_001, GSMUA_Achr2G00150_001,
GSMUA_Achr11G15040_001, GSMUA_Achr3G21900_001, GSMUA_Achr9G05000_001, GSMUA_Achr8G04510_001, GSMUA_Achr7G05810_001, GSMUA_Achr4G15150_001, GSMUA_Achr7G16670_001, GSMUA_AchrUn_randomG02630_001, GSMUA_Achr1G25882_001, GSMUA_Achr4G12590_001, GSMUA_Achr3G15440_001, GSMUA_Achr3G06500_001, GSMUA_Achr5G27570_001, GSMUA_Achr4G14240_001, GSMUA_Achr8G22710_001, GSMUA_Achr5G19190_001, GSMUA_Achr10G02360_001, GSMUA_Achr6G35060_001, GSMUA_Achr6G13130_001, GSMUA_Achr3G04430_001, GSMUA_Achr4G31630_001, GSMUA_Achr2G11530_001, GSMUA_Achr1G25884_001, GSMUA_Achr6G31900_001, GSMUA_AchrUn_randomG21430_001,
GSMUA_AchrUn_randomG20650_001, GSMUA_Achr8G09070_001, GSMUA_Achr6G32660_001, GSMUA_Achr7G24020_001, GSMUA_Achr2G08950_001, GSMUA_Achr5G14660_001, GSMUA_Achr10G21280_001, GSMUA_Achr6G00240_001, GSMUA_Achr10G30270_001, GSMUA_Achr8G15010_001, GSMUA_Achr6G29020_001, GSMUA_Achr7G14350_001, GSMUA_Achr5G19350_001, GSMUA_AchrUn_randomG20653_001, GSMUA_Achr6G32670_001, GSMUA_Achr4G03690_001, GSMUA_Achr8G02390_001, GSMUA_Achr11G15560_001, GSMUA_Achr6G00770_001, GSMUA_Achr5G07590_001, GSMUA_Achr5G08240_001, GSMUA_Achr2G02260_001, GSMUA_Achr1G26460_001, GSMUA_Achr7G17500_001, GSMUA_Achr5G07660_001,
GSMUA_Achr10G19830_001, GSMUA_Achr2G05980_001, GSMUA_Achr6G26060_001, GSMUA_Achr4G22890_001, GSMUA_Achr5G16060_001, GSMUA_Achr3G12940_001, GSMUA_Achr6G05260_001, GSMUA_Achr10G08640_001, GSMUA_Achr8G14780_001, GSMUA_Achr3G05580_001, GSMUA_Achr11G15150_001, GSMUA_Achr4G28530_001, GSMUA_Achr9G10970_001, GSMUA_Achr6G08690_001
